A KEGG organism pathway
Organism: Bradyrhizobium elkanii (Prokaryotes > Bacteria > Alphaproteobacteria > Bradyrhizobium)
Projected from a reference pathway through KEGG orthologs, so not all of it need apply to this organism.

Reactions
* D-Ornithine <=> 5-Amino-2-oxopentanoic acid. D-Ornithine + 2-Oxo acid <=> 5-Amino-2-oxopentanoic acid + D-Amino acid (R02459, EC 2.6.1.21). Catalysed by D-alanine transaminase: BE61_84090.
* D-Arginine <=> 5-Guanidino-2-oxopentanoate. D-Arginine + 2-Oxo acid <=> 5-Guanidino-2-oxopentanoate + D-Amino acid (R02924, EC 2.6.1.21). Catalysed by D-alanine transaminase: BE61_84090.
* L-Alanine <=> D-Alanine (R00401, EC 5.1.1.1). Catalysed by alanine racemase: alr (BE61_61570), alr (BE61_77430).
* D-Alanine <=> Pyruvate. D-Alanine + 2-Oxoglutarate <=> Pyruvate + D-Glutamate (R01148, EC 2.6.1.21). Catalysed by D-alanine transaminase: BE61_84090.
* D-Alanine => D-Alanyl-D-alanine. ATP + 2 D-Alanine <=> ADP + Orthophosphate + D-Alanyl-D-alanine (R01150, EC 6.3.2.4). Catalysed by D-alanine-D-alanine ligase: BE61_13200, ddl (BE61_36220), BE61_91780.
* D-Alanine <=> Pyruvate. D-Amino acid + Pyruvate <=> 2-Oxo acid + D-Alanine (R01344, EC 2.6.1.21). Catalysed by D-alanine transaminase: BE61_84090.
* L-Aspartate <=> D-Aspartate (R00491, EC 5.1.1.13). Catalysed by aspartate racemase: BE61_79490.
* D-Glutamine => D-Glutamate. D-Glutamine + H2O <=> D-Glutamate + Ammonia (R01579, EC 3.5.1.2). Catalysed by glutaminase: BE61_47430, glsA (BE61_63200); phosphoribosylformylglycinamidine synthase subunit PurQ / glutaminase: purQ (BE61_42890).
* D-Glutamate => UDP-N-acetylmuramoyl-L-alanyl-D-glutamate. ATP + UDP-N-acetylmuramoyl-L-alanine + D-Glutamate <=> ADP + Orthophosphate + UDP-N-acetylmuramoyl-L-alanyl-D-glutamate (R02783, EC 6.3.2.9). Catalysed by UDP-N-acetylmuramoylalanine--D-glutamate ligase: murD (BE61_36150).
* N-Acetyl-D-glutamate <=> N-Acetyl-L-glutamate (R13097, EC 5.1.1.25). Catalysed by L-Ala-D/L-Glu epimerase / N-acetyl-D-glutamate racemase: BE61_41160.
* L-Glutamate <=> D-Glutamate (R00260, EC 5.1.1.3). Catalysed by glutamate racemase: murI (BE61_43180).
* D-Phenylalanine => Phenylpyruvate. D-Phenylalanine + H2O + Quinone <=> Phenylpyruvate + Ammonia + Hydroquinone (R01374, EC 1.4.5.1). Catalysed by D-amino-acid dehydrogenase: BE61_31120, dadA (BE61_33250), BE61_44220, BE61_63900.
* D-Phenylalanine <=> Phenylpyruvate. D-Phenylalanine + 2-Oxoglutarate <=> Phenylpyruvate + D-Glutamate (R01582, EC 2.6.1.21). Catalysed by D-alanine transaminase: BE61_84090.
* LL-2,6-Diaminoheptanedioate <=> meso-2,6-Diaminoheptanedioate (R02735, EC 5.1.1.7). Catalysed by diaminopimelate epimerase: dapF (BE61_05860).
* meso-2,6-Diaminoheptanedioate => L-Lysine. meso-2,6-Diaminoheptanedioate <=> L-Lysine + CO2 (R00451, EC 4.1.1.20). Catalysed by diaminopimelate decarboxylase: lysA (BE61_18040), BE61_19630.
* D-Lysine => 6-Amino-2-oxohexanoate. D-Lysine + 2-Oxo acid <=> 6-Amino-2-oxohexanoate + D-Amino acid (R02851, EC 2.6.1.21). Catalysed by D-alanine transaminase: BE61_84090.

Name of this pathway: D-Amino acid metabolism - Bradyrhizobium elkanii
KEGG pathway bel00470
Class: Metabolism > Metabolism of other amino acids
